Organism: Magnolia biondii
Source: MapMan bin assignment (PLAZA 5.0)

Genes assigned to this bin (1):
- MBI05_g16278_MAGBIO

MapMan bin: Chromatin organisation > post-translational histone modification > histone lysine methylation > AOD group histone demethylase activities > lysine-specific demethylase (LDL3)
Identifier: 12.3.3.7.2
Parent bin: Chromatin organisation > post-translational histone modification > histone lysine methylation > AOD group histone demethylase activities
